Organism: Terribacillus aidingensis. Proteins placed by automatic annotation (unreviewed entries).

Sub-pathway: UDP from UMP (UMPK route)
Step 1 of 1: UMP kinase (EC 2.7.4.22). Genes: pyrH (SAMN05421503_1318, A0A285NJP2)
  UMP + ATP = UDP + ADP [RHEA:24400]

Sub-pathway: CTP from UDP
Step 2 of 2: CTP synthase (glutamine hydrolyzing) (EC 6.3.4.2). Genes: pyrG (SAMN05421503_0644, A0A285N8Y8)
  UTP + L-glutamine + ATP + H2O = CTP + L-glutamate + ADP + phosphate + 2 H(+) [RHEA:26426]
  UTP + NH4(+) + ATP = CTP + ADP + phosphate + 2 H(+) [RHEA:16597]
  L-glutamine + H2O = L-glutamate + NH4(+) [RHEA:15889]

Pathway: CTP biosynthesis via de novo pathway (pyrimidine metabolism) in Terribacillus aidingensis.
